Organism: Daucus carota
Source: MapMan bin assignment (PLAZA 5.0)

Genes assigned to this bin (5):
DCAR_006201 DCAR_003009 DCAR_000414 DCAR_003252 DCAR_002101

MapMan bin: Protein modification > glycosylation > O-linked glycosylation > hydroxyproline O-linked glycosylation > hydroxyproline-O-arabinosyltransferase (HPAT)
Identifier: 18.1.2.1.1
Parent bin: Protein modification > glycosylation > O-linked glycosylation > hydroxyproline O-linked glycosylation
